One subsystem of Gut microbiome atlas model msp_1474, a genome-scale metabolic model of unclassified Bacteroidales (metagenomic species pangenome msp_1474): 3 reactions.
The model file names no subsystems; reactions are grouped by the subsystem or pathway that their identifiers have in BiGG, VMH, KEGG or MetaCyc, so a group may be only a fragment of its pathway.

- L-Glutamate <=> D-Glutamate in the cytosol. L-Glutamate racemase (EC 5.1.1.3), no gene assigned.
- ATP + D-Glutamate + UDP-N-acetylmuramoyl-L-alanine => ADP + Phosphate + H+ + UDP-N-acetylmuramoyl-L-alanyl-D-glutamate in the cytosol. UDP-N-acetylmuramoyl-L-alanine:D-glutamate ligase(ADP-forming) (EC 6.3.2.9), no gene assigned.
- ATP + L-Alanine + UDP-MurNAc => ADP + Phosphate + H+ + UDP-N-acetylmuramoyl-L-alanine in the cytosol. UDP-N-acetylmuramate:L-alanine ligase (ADP-forming) (EC 6.3.2.8), no gene assigned.

Subsystem: D-Glutamine and D-glutamate metabolism